Coenzyme metabolism > chlorophyll metabolism > chlorophyll catabolism > PAO-phyllobilin pathway > pheophytin pheophorbide hydrolase (PPH)
Cardamine hirsuta, MapMan bin assignment (PLAZA 5.0)

Identifier: 7.13.2.5.2
Parent bin: Coenzyme metabolism > chlorophyll metabolism > chlorophyll catabolism > PAO-phyllobilin pathway

Genes assigned to this bin (1):
- CARHR199640
